Organism: Solanum pennellii
Source: SpennelliiCyc enzyme list, placed on PMN pathways by enzyme name (computationally predicted pathway/genome database)

Reactions in order:
1. a ceramide + H2O => a sphingoid base + a fatty acid (EC 3.5.1.23)
   no enzyme is linked to this step in the database
2. a sphingoid base + ATP => a sphingoid 1-phosphate + ADP + H+ (EC 2.7.1.91)
   enzyme: sphingoid base kinase, encoded by Sopen02g023840, Sopen03g002640, Sopen01g040230
3. a sphingoid 1-phosphate => O-phosphoethanolamine + an aldehyde
   no enzyme is linked to this step in the database

Genes (3): Sopen02g023840, Sopen03g002640, Sopen01g040230

Pathway name: ceramide degradation

Identifier: PWY-6483
Pathway class: Fatty Acid and Lipid Degradation
Evidence in the reference record: computational

Summary (from the reference record of this pathway):
General Background Sphingolipids are ubiquitous cell components present in eukaryotes and bacteria. A sphingolipid molecule is typically composed of a long-chain base (LCB, also known as sphingoid base), an amide linked fatty acyl chain, and a polar head. Ceramides (without a polar head group), glycosylceramides, and glycosylinositolphosphoceramides (GIPCs) are the predominant plant sphingolipids. Sphingomyelin, with phosphocholine as the polar head group, is the major sphingolipid in animals. Yeast contains predominantly inositolphosphoceramides (reviewed in [PMID 20028469]. Some physiological roles of sphingolipids have been determined. Ceramides have been well known as inducers of programmed cell death in animal cells, and the same role was evidenced in plants (reviewed in [PMID 20028469]). In plants, GIPCs are involved in maintaining Golgi and ER integrity, in symbiosis, and function as GPI anchors for proteins (reviewed in [PMID 20028469]). Glycosylsphingolipids play roles in increasing plasma membrane stability, reducing ion permeability and pathogenesis. They were also implicated in chilling and freezing tolerance, as well as drought tolerance in plants (reviewed in [PMID 20028469]). Free LCBs (sphingoids) and phosphorylated LCBs (LCB-Ps, sphingoid 1-phosphates) were implicated as mediators of cellular responses. Like ceramides, LCBs were shown to promote programmed cell death in mammalian and plant cells. LCB-Ps were shown to be signaling intermediates in various cellular responses such as proliferation, differentiation, and cytoskeleton organization (reviewed in [PMID 20028469]). About This Pathway Ceramides are degraded by ceramidases. Ceramidases hydrolyze the N-acyl linkage between the long chain bases and the fatty acyl moieties. Ceramidases have been well characterized from human, yeast and a number of other organisms. The only characterized plant ceramidase is a rice ceramidase which however did not act with any of the predominant plant ceramides in vitro [PMID 18547394]. Expressing the rice ceramidase in a yeast mutant increased the yeast endogenous phytoceramide level, which indicated a reverse ceramidase activity of the rice enzyme. The in planta role of this plant ceramidase is unclear. Free long chain bases liberated from ceramides are further degraded into corresponding aldehydes and a phosphorylethanolamine via the intermediate long chain base 1-phosphates.
